Organism: Sphaceloma murrayae. Proteins placed by automatic annotation (unreviewed entries).

Sub-pathway: CTP from cytidine
Step 1 of 3: uridine/cytidine kinase (EC 2.7.1.48). Genes: CAC42_5355 (A0A2K1QUS3)
  cytidine + ATP = CMP + ADP + H(+) [RHEA:24674]
  uridine + ATP = UMP + ADP + H(+) [RHEA:16825]

Pathway: CTP biosynthesis via salvage pathway (pyrimidine metabolism) in Sphaceloma murrayae.
